A KEGG organism pathway
Organism: Kroppenstedtia eburnea (Prokaryotes > Bacteria > Bacilli > Kroppenstedtia)
The steps and any description are KEGG's general ones. This genome's genes are matched to them by orthology.

Reactions
  D-Glucose 1-phosphate <=> D-Glucose 6-phosphate (R08639, EC 5.4.2.2). Catalysed by phosphoglucomutase: GXN75_15750.
  D-Glucose => D-Glucose 6-phosphate. ATP + D-Glucose <=> ADP + D-Glucose 6-phosphate (R00299, EC 2.7.1.2). Catalysed by glucokinase: GXN75_16230.
  D-Glucose 6-phosphate <=> D-Fructose 6-phosphate (R00771, EC 5.3.1.9). Catalysed by glucose-6-phosphate isomerase: GXN75_10885; glucose-6-phosphate isomerase, archaeal: GXN75_05850.
  alpha,alpha-Trehalose => alpha,alpha'-Trehalose 6-phosphate. alpha,alpha-Trehalose + Protein N(pi)-phospho-L-histidine <=> alpha,alpha'-Trehalose 6-phosphate + Protein histidine (R02780, EC 2.7.1.201). Catalysed by sugar PTS system EIIA component: GXN75_15755.
  Cellobiose => 6-Phospho-beta-D-glucosyl-(1,4)-D-glucose. Protein N(pi)-phospho-L-histidine + Cellobiose <=> Protein histidine + 6-Phospho-beta-D-glucosyl-(1,4)-D-glucose (R11172, EC 2.7.1.205). Catalysed by cellobiose PTS system EIIA component: GXN75_02180, GXN75_15860, GXN75_16100; cellobiose PTS system EIIB component: GXN75_02195, GXN75_03450, GXN75_15865, GXN75_16095; cellobiose PTS system EIIC component: GXN75_03445.
  6-Phospho-beta-D-glucosyl-(1,4)-D-glucose => D-Glucose 6-phosphate + D-Glucose. 6-Phospho-beta-D-glucosyl-(1,4)-D-glucose + H2O <=> D-Glucose + D-Glucose 6-phosphate (R00839, EC 3.2.1.86). Catalysed by 6-phospho-beta-glucosidase: GXN75_02175; 6-phospho-beta-glucosidase: GXN75_15850.
  Starch => D-Glucose. Starch + H2O <=> D-Glucose + Starch (R01790, EC 3.2.1.3). Catalysed by glucoamylase: GXN75_11895, GXN75_17125.
  Starch <=> Dextrin + Maltose (R02112, EC 3.2.1.1, 3.2.1.133). Catalysed by alpha-amylase: GXN75_15445; cyclomaltodextrinase / maltogenic alpha-amylase / neopullulanase: GXN75_11900.
  Maltose => Maltose 6'-phosphate. Protein N(pi)-phospho-L-histidine + Maltose <=> Protein histidine + Maltose 6'-phosphate (R04111, EC 2.7.1.208). Catalysed by sugar PTS system EIIA component: GXN75_15755; maltose/glucose PTS system EIICB component: GXN75_05860.
  Dextrin => D-Glucose. Dextrin + H2O <=> D-Glucose + Dextrin (R01791, EC 3.2.1.3). Catalysed by glucoamylase: GXN75_11895, GXN75_17125.
  Cyclomaltodextrin => Maltodextrin. Cyclomaltodextrin + H2O <=> Maltodextrin (R03122, EC 3.2.1.54). Catalysed by cyclomaltodextrinase / maltogenic alpha-amylase / neopullulanase: GXN75_11900.
  Maltodextrin => Maltose. Maltodextrin + H2O <=> Maltose (R11262, EC 3.2.1.1, 3.2.1.133). Catalysed by alpha-amylase: GXN75_15445; cyclomaltodextrinase / maltogenic alpha-amylase / neopullulanase: GXN75_11900.
  Sucrose => D-Glucose + D-Fructose. Sucrose + H2O <=> D-Fructose + D-Glucose (R00801, EC 3.2.1.26). Catalysed by beta-fructofuranosidase: GXN75_09765.
  D-Fructose => D-Fructose 6-phosphate. ATP + D-Fructose <=> ADP + D-Fructose 6-phosphate (R00760, EC 2.7.1.4). Catalysed by fructokinase: GXN75_09760.
  Sucrose => Sucrose 6-phosphate. Sucrose + Protein N(pi)-phospho-L-histidine <=> Sucrose 6-phosphate + Protein histidine (R00811, EC 2.7.1.211). Catalysed by sucrose PTS system EIIBCA or EIIBC component: GXN75_09770, GXN75_09835.
  Sucrose 6-phosphate => D-Fructose + D-Glucose 6-phosphate. Sucrose 6-phosphate + H2O <=> D-Fructose + D-Glucose 6-phosphate (R03921, EC 3.2.1.26). Catalysed by beta-fructofuranosidase: GXN75_09765.

Name of this pathway: Starch and sucrose metabolism - Kroppenstedtia eburnea
KEGG pathway keb00500
Class: Metabolism > Carbohydrate metabolism
